Malonyl-CoA biosynthesis in Gluconacetobacter diazotrophicus PA1 5

Class: Lipid metabolism. Proteins placed by automatic annotation (unreviewed entries).

Sub-pathway: malonyl-CoA from acetyl-CoA
Step 1 of 1: biotin carboxylase (EC 6.3.4.14). Genes: accC (GDI0201, A9H2F0), accC (GDI1347, A9HEX0)
  N(6)-biotinyl-L-lysyl-[protein] + hydrogencarbonate + ATP = N(6)-carboxybiotinyl-L-lysyl-[protein] + ADP + phosphate + H(+) [RHEA:13501]
